Organism: Marmota marmota marmota. Proteins placed by automatic annotation (unreviewed entries).

Sub-pathway: AMP from 3',5'-cyclic AMP
Step 1 of 1: 3',5'-cyclic-AMP phosphodiesterase (EC 3.1.4.53). Genes: LOC107135112 (A0A8C5YLJ8), PDE8B (A0A8C5YRU4), PDE4D (A0A8C5Z3G2), PDE4B (A0A8C5ZG21), PDE4A (A0A8C5ZWA8)
  3',5'-cyclic AMP + H2O = AMP + H(+) [RHEA:25277]

Not placed at a step:
Other members. Genes: PDE8A (A0A8C5ZX16), PDE8B (A0A8C6ENU7)

Pathway: 3',5'-cyclic AMP degradation (purine metabolism) in Marmota marmota marmota.
